Aspartate Metabolism (PW393182)

Organism: Bacteroides sp. 3_1_19
Category: Metabolic
Propagated by homology from PW000787

Summary:
Aspartate is synthesized from and broken down to oxaloacetate, a TCA cycle intermediate, via a reversible transamination reaction with glutamate. This reaction is catalyzed by the aminotransferase AspC or TyrB. Aspartate is a component of proteins and is involved in many biosyntheses pathways like NAD biosynthesis and beta-alanine metabolism. Aspartate can also be synthesized from fumaric acid through an aspartate ammonia lyase. Aspartate also participates in the synthesis of L-asparagine through two different methods, either through aspartate ammonia ligase or asparagine synthetase B. Aspartate is also a precursor of fumaric acid. Again it has two possible ways of synthesizing it. First set of reactions follows an adenylo succinate synthetase that yields adenylsuccinic acid and then adenylosuccinate lyase in turns leads to fumaric acid. The second way is through argininosuccinate synthase that yields argininosuccinic acid and then argininosuccinate lyase in turns leads to fumaric acid.

Compounds and other labels in the diagram:
Adenosine monophosphate; Adenosine triphosphate; Adenylsuccinic acid; Ammonia; Argininosuccinic acid; Citrulline; Fumaric acid; Guanosine diphosphate; Guanosine triphosphate; Hydrogen peroxide; Inosinic acid; L-Arginine; L-Asparagine; L-Aspartic acid; L-Glutamic acid; L-Glutamine; N-carbamoyl-L-aspartate; NAD; Oxalacetic acid; Oxoglutaric acid; Oxygen; Phosphate; Pyrophosphate; Water